S-adenosylmethioninamine biosynthesis in Nicotiana sylvestris

Class: Amine and polyamine biosynthesis. Proteins placed by automatic annotation (unreviewed entries).

Sub-pathway: S-adenosylmethioninamine from S-adenosyl-L-methionine
Step 1 of 1: adenosylmethionine decarboxylase (EC 4.1.1.50). Genes: LOC104230673 (A0A1U7WTB4), LOC104230852 (A0A1U7X6F6), LOC104242934 (A0A1U7Y315)
  S-adenosyl-L-methionine + H(+) = S-adenosyl 3-(methylsulfanyl)propylamine + CO2 [RHEA:15981]

Not placed at a step:
Other members. Genes: LOC104249001 (A0A1U7YKL2)
